# Bacterial secretion system - Caldicellulosiruptor obsidiansis
KEGG pathway cob03070
Organism: Caldicellulosiruptor obsidiansis (Prokaryotes > Bacteria > other Bacillota > Caldicellulosiruptor)
Derived from the reference map by orthology, which does not show that the pathway is active here.
Class: Environmental Information Processing > Membrane transport

[Genes]
* COB47_0581: protein-export membrane protein SecD [K03072]
* COB47_0582: protein-export membrane protein SecF [K03074]
* COB47_1021: preprotein translocase, SecE subunit [K03073]
* COB47_1887: preprotein translocase, SecG subunit [K03075]
* COB47_0858: preprotein translocase, SecY subunit [K03076]
* COB47_0349: preprotein translocase, YajC subunit [K03210]
* COB47_2326: membrane protein insertase, YidC/Oxa1 family [K03217]
* COB47_1881: preprotein translocase, SecA subunit [K03070; EC 7.4.2.8]
* COB47_1365: signal recognition particle-docking protein FtsY [K03110]
* COB47_1548: signal recognition particle protein [K03106; EC 3.6.5.4]
